Cytoskeleton organisation > nuclear dynamics > nuclear movement > SUN-WIP cytoskeleton-nucleoskeleton-linker complex
Daucus carota, MapMan bin assignment (PLAZA 5.0)

Identifier: 20.4.2.1
Parent bin: Cytoskeleton organisation > nuclear dynamics > nuclear movement
Child terms with annotated genes: Cytoskeleton organisation > nuclear dynamics > nuclear movement > SUN-WIP cytoskeleton-nucleoskeleton-linker complex > inner nuclear envelope component Cter-SUN (4); Cytoskeleton organisation > nuclear dynamics > nuclear movement > SUN-WIP cytoskeleton-nucleoskeleton-linker complex > outer nuclear envelope component WIP (2)

Cytoskeleton organisation > nuclear dynamics > nuclear movement > SUN-WIP cytoskeleton-nucleoskeleton-linker complex > inner nuclear envelope component Cter-SUN (4):
- DCAR_022276
- DCAR_014025
- DCAR_022277
- DCAR_003288

Cytoskeleton organisation > nuclear dynamics > nuclear movement > SUN-WIP cytoskeleton-nucleoskeleton-linker complex > outer nuclear envelope component WIP (2):
DCAR_013756, DCAR_017612
